Cell wall organisation > cell wall proteins > hydroxyproline-rich glycoprotein activities > extensin activities > LRR-domain extensin
Sorghum bicolor, MapMan bin assignment (PLAZA 5.0)

Identifier: 21.4.1.3.2
Parent bin: Cell wall organisation > cell wall proteins > hydroxyproline-rich glycoprotein activities > extensin activities

Genes assigned to this bin (10):
LOC8062817, LOC8060727, LOC8078771, LOC8072723, LOC8082182, LOC8082063, LOC8064952, LOC8062233, LOC8081263, LOC8066313
